Urea cycle in Climacteris rufus

Class: Nitrogen metabolism. Proteins placed by automatic annotation (unreviewed entries).

Sub-pathway: (N(omega)-L-arginino)succinate from L-aspartate and L-citrulline
Step 1 of 1: argininosuccinate synthase (EC 6.3.4.5). Genes: Ass1 (CLIRUF_R08993, A0A7K6R748)
  L-citrulline + L-aspartate + ATP = 2-(N(omega)-L-arginino)succinate + AMP + diphosphate + H(+) [RHEA:10932]
